Gut microbiome atlas model msp_1695: Exchange and demand reactions
Organism: unclassified Clostridiales 2 (metagenomic species pangenome msp_1695)
112 reactions.

Boundary reactions, boundary, both ways: Cl-; Cu2+; Mg; Ca2+; H2O; Fe2+; fe3; L-Alanine; L-Arginine; L-Asparagine; L-Aspartate; L-Cysteine; L-Glutamate; L-Glutamine; L-Histidine; L-Isoleucine; L-Leucine; L-Lysine; L-Methionine; L-Phenylalanine; L-Threonine; L-Tryptophan; L-Tyrosine; L-Valine; Glycine; L-Proline; Mn2+; Co2+; Folate; H+; Zn2+; L-Serine.

Boundary reactions, boundary, closed by default: Sulfate; NH3; Nitrite; O2; H2S; Amylotriose; BIOT; Cytidine; Cytosine; D-Alanine; Deoxyguanosine; Deoxyinosine; Deoxyuridine; D-Serine; Glycerol; GSH; Guanine; Homocysteine; L-Inositol; Ornithine; PPi; XAN; (R)-3-Hydroxybutanoate; 5'-Deoxyadenosine; Calomide; Cys-Gly; Glycolaldehyde; Maltohexaose; Methanol; Putrescine; Spermidine; Thiamin; Adenine; Nicotinamide; 4-Hydroxybenzoate; D-Glutamate; Siroheme; Menaquinone 7; 2-Demethylmenaquinone 8; Menaquinone 8; Ubiquinone-8; Neu5Ac; Nicotinamide ribonucleotide; 1,2-Diacyl-sn-glycerol dioctadecanoyl; Amylose; H2O2; NO; Sulfite.

Boundary reactions, boundary, leaves the system: Biomass; D-Lactate; Ethanol; Formate; L-Lactate; Propionate; CO2; Acetate; Succinate; (S,S)-2,3-Butanediol; Acetaldehyde; Acetoacetate; Fumarate; Isovaleric acid.

Boundary reactions, boundary, enters the system: Phosphate; D-Glucose; Adenosine; AMP; Deoxyadenosine; D-Ribose; Heme; HYXN; Inosine; Maltose; Niacin; Pyridoxal; Riboflavin; Thymidine; Uracil; Uridine; PAN; Starch.